MapMan bin: Protein biosynthesis > translation initiation > Pre-Initiation Complex (PIC) module > eIF2 Met-tRNA binding factor activity > eIF2 Met-tRNA binding factor complex
Species: Eucalyptus grandis
Database: MapMan bin assignment (PLAZA 5.0)
Identifier: 17.4.1.2.1
Parent bin: Protein biosynthesis > translation initiation > Pre-Initiation Complex (PIC) module > eIF2 Met-tRNA binding factor activity
Child terms with annotated genes: Protein biosynthesis > translation initiation > Pre-Initiation Complex (PIC) module > eIF2 Met-tRNA binding factor activity > eIF2 Met-tRNA binding factor complex > component eIF2-alpha (1); Protein biosynthesis > translation initiation > Pre-Initiation Complex (PIC) module > eIF2 Met-tRNA binding factor activity > eIF2 Met-tRNA binding factor complex > component eIF2-beta (1); Protein biosynthesis > translation initiation > Pre-Initiation Complex (PIC) module > eIF2 Met-tRNA binding factor activity > eIF2 Met-tRNA binding factor complex > component eIF2-gamma (2)

Protein biosynthesis > translation initiation > Pre-Initiation Complex (PIC) module > eIF2 Met-tRNA binding factor activity > eIF2 Met-tRNA binding factor complex > component eIF2-alpha (1):
LOC104454416

Protein biosynthesis > translation initiation > Pre-Initiation Complex (PIC) module > eIF2 Met-tRNA binding factor activity > eIF2 Met-tRNA binding factor complex > component eIF2-beta (1):
- LOC104419458 (eukaryotic translation initiation factor 2 subunit beta)

Protein biosynthesis > translation initiation > Pre-Initiation Complex (PIC) module > eIF2 Met-tRNA binding factor activity > eIF2 Met-tRNA binding factor complex > component eIF2-gamma (2):
LOC104415156, LOC104428565
